Organism: Zea mays Ms71
Source: MaizeGDB_E2P2_Ms71 E2P2 pathway table (computationally predicted pathway/genome database)

Reaction steps:
1. 2 L-arginine + 3 NADPH + H+ + 4 dioxygen => 2 L-citrulline + 2 nitric oxide + 3 NADP+ + 4 H2O (EC 1.14.13.39)
   enzyme: nitric-oxide synthase (NADPH), encoded by Zm00035ab202600, Zm00035ab216620, Zm00035ab323530
   follows step 3
2. L-aspartate + L-citrulline + ATP => H+ + L-arginino-succinate + diphosphate + AMP (EC 6.3.4.5)
   enzyme: argininosuccinate synthase, encoded by Zm00035ab427360
3. L-arginino-succinate => L-arginine + fumarate (EC 4.3.2.1)
   enzyme: argininosuccinate lyase, encoded by Zm00035ab411040

Genes (5): Zm00035ab202600, Zm00035ab216620, Zm00035ab323530, Zm00035ab427360, Zm00035ab411040

This is the pathway nitric oxide biosynthesis II (mammals)

Identifier: PWY-4983
Synonyms: L-citrulline-NO cycle; L-citrulline-nitric oxide cycle
Pathway class: L-arginine Degradation; Nitric Oxide Biosynthesis; L-arginine Biosynthesis
Evidence in the reference record: computational

Summary (from the reference record of this pathway):
General background: The metabolism of L-arginine comprises various pathways that overlap and interconnect with each other such as the arginine biosynthesis II (acetyl cycle), urea cycle and the citrulline-nitric oxide cycle (this pathway). Nitric oxide (NO), the main product of this cycle, has been established for some time as a unique type of biological messenger in animal cells [PMID 17513437]. Moreover, also plants have been shown to produce NO in a variety of biochemical and chemical processes. NO has been reported to play an important role in signal transduction pathways and is included in such vital physiological responses as modulation of hormonal, wounding and defense responses, and regulation of cell death [PMID 11286923] [PMID 15231269]. About the pathway: The biosynthesis of NO in both plants and animals is primarily catalyzed by nitric oxide synthase (NOS). The debate whether or not NOS exists and operates in plants is ongoing. However, a nitric oxide synthase (AtNOS1) producing NO while converting L-arginine to citrulline has been identified and partially characterized in Arabidopsis thaliana [PMID 14526079]. Nevertheless, the controversies about the enzyme [PMID 17030145] demands further investigation to shed light on biosynthesis and regulation of NO production in plants. Argininosuccinate synthetase (ASS, EC 6.3.4.5) catalyses the condensation of citrulline and aspartate to form argininosuccinate, the immediate precursor of arginine. This enzyme has not yet been identified in Arabidopsis thaliana but the presence of argininosuccinate in Arabidopsis substantiates the existence of the reaction. The final step, the reversible conversion of argininosuccinate to arginate and fumarate catalyzed by the argininosuccinate lyase has been demonstrated in Arabidopsis; the enzyme was partially purified and characterized from Arabidopsis leaves [PMID 17651442]. This enzyme, together with argininosuccinate synthetase is also constituent of the arginine biosynthesis and the urea cycle indicating the complex regulation of these pathways in plants.
